Pathway: Valine, leucine and isoleucine biosynthesis - Patella vulgata (common limpet)
KEGG pathway pvul00290
Organism: Patella vulgata (common limpet) (Eukaryotes > Animals > other Protostomes > Mollusks)
Derived from the reference map by orthology, which does not show that the pathway is active here.
Only part of this genome's gene assignments is listed here.
Class: Metabolism > Amino acid metabolism

Reactions
  3-Methyl-2-oxobutanoic acid => L-Valine. L-Valine + 2-Oxoglutarate <=> 3-Methyl-2-oxobutanoic acid + L-Glutamate (R01214, EC 2.6.1.42). Catalysed by branched-chain amino acid aminotransferase: 126823355.
  (S)-3-Methyl-2-oxopentanoic acid => L-Isoleucine. L-Isoleucine + 2-Oxoglutarate <=> (S)-3-Methyl-2-oxopentanoic acid + L-Glutamate (R02199, EC 2.6.1.42). Catalysed by branched-chain amino acid aminotransferase: 126823355.
  L-Threonine => 2-Oxobutanoate. L-Threonine <=> 2-Oxobutanoate + Ammonia (R00996, EC 4.3.1.19). Catalysed by threonine dehydratase: 126831695; L-serine/L-threonine ammonia-lyase: 126823525.
  L-Leucine <=> 4-Methyl-2-oxopentanoate. L-Leucine + 2-Oxoglutarate <=> 4-Methyl-2-oxopentanoate + L-Glutamate (R01090, EC 2.6.1.42). Catalysed by branched-chain amino acid aminotransferase: 126823355.
